Clusters of the STRING functional association network
Organism: Callithrix jacchus

Hsp70 protein, and Chaperone DnaJ, C-terminal: F6XD17_CALJA, HSPA1A, DNAJA2, DNAJB13, DNAJB6, ENSCJAP00000072501
BAG domain, and Adenyl-nucleotide exchange factor activity: HSPBP1, BAG1, HSPA4L, HSPH1, BAG2
Mixed, incl. ATP-dependent peptidase activity, and C-terminal, D2-small domain, of ClpB protein: LONP2, CLPP, LONP1, HSPD1, CLPB, ENSCJAP00000052979, ENSCJAP00000056513, GRPEL2, CLPX, ENSCJAP00000063716, LOC100385103-2, LOC100385103-3, ENSCJAP00000072114
Mixed, incl. Lon protease, and Endopeptidase Clp complex: LONP2, CLPP, LONP1, CLPB, GRPEL2, CLPX, ENSCJAP00000072114
Mixed, incl. Hsp90 protein, and Aryl hydrocarbon receptor signalling: AIP, AHR, AR, PPIG, ZC3H7A, AHSA2, F6V389_CALJA, PPP5C, FKBP5, NR3C1, FKBP4, SUGT1-2, HSP90AA1, HSP90AB1, ENSCJAP00000058622, AIPL1, AHSA1, ENSCJAP00000065341, ENSCJAP00000068114, ENSCJAP00000069506, ENSCJAP00000070456, ENSCJAP00000073695, ENSCJAP00000074004, ENSCJAP00000074070, ENSCJAP00000074339, ENSCJAP00000074733, CDC37, ENSCJAP00000075241, ENSCJAP00000075364, AHRR, ENSCJAP00000078134, ENSCJAP00000078570
Mixed, incl. Hsp90 protein, and Activator of Hsp90 ATPase, N-terminal: AR, PPIG, ZC3H7A, AHSA2, F6V389_CALJA, PPP5C, FKBP5, NR3C1, FKBP4, SUGT1-2, HSP90AA1, HSP90AB1, AHSA1, ENSCJAP00000065341, ENSCJAP00000068114, ENSCJAP00000070456, ENSCJAP00000073695, ENSCJAP00000074004, ENSCJAP00000074070, ENSCJAP00000074339, ENSCJAP00000074733, CDC37
Mixed, incl. Hsp90 protein, and FK506 binding: AR, PPP5C, FKBP5, NR3C1, FKBP4, SUGT1-2, HSP90AA1, HSP90AB1, AHSA1, ENSCJAP00000068114, ENSCJAP00000070456, ENSCJAP00000073695, ENSCJAP00000074070, ENSCJAP00000074339, CDC37
Hsp90 protein, and FK506 binding: AR, PPP5C, FKBP5, NR3C1, FKBP4, HSP90AA1, ENSCJAP00000068114, ENSCJAP00000070456, ENSCJAP00000073695, ENSCJAP00000074070
FK506 binding, and Steroid-binding: FKBP5, NR3C1, FKBP4, ENSCJAP00000070456, ENSCJAP00000074070
Mixed, incl. Protein Sgt1-like, and Cdc37 Hsp90 binding domain: SUGT1-2, HSP90AB1, AHSA1, ENSCJAP00000074339, CDC37
Mixed, incl. Activator of Hsp90 ATPase, N-terminal, and Activator of Hsp90 ATPase homolog 1-like protein: PPIG, AHSA2, F6V389_CALJA, ENSCJAP00000065341, ENSCJAP00000074004, ENSCJAP00000074733
Aryl hydrocarbon receptor signalling: AIP, AHR, AIPL1, ENSCJAP00000069506, ENSCJAP00000075241, ENSCJAP00000075364
Mixed, incl. Conjugation with cellular fusion, and Hsp70 protein: DNAJC16, DNAJC5B, HSPA12B, ZBTB12, HSPA13
Hsp20/alpha crystallin family, and Heat shock transcription factor family: HSF2, HSFX2, HSPB1, F6YVC7_CALJA, HSF1, HSPB3, BAG3, MAPK4, F7FNB2_CALJA, MAPKAPK5, HSPB8, ENSCJAP00000071065, ENSCJAP00000071721, ENSCJAP00000072905, HSPB2, HSPB7
Hsp20/alpha crystallin family, and Vertebrate heat shock transcription factor: HSF2, F6YVC7_CALJA, HSF1, HSPB3, BAG3, F7FNB2_CALJA, HSPB8, ENSCJAP00000071065, ENSCJAP00000071721, HSPB2, HSPB7
Alpha crystallin/Hsp20 domain, and BAG domain superfamily: F6YVC7_CALJA, HSPB3, BAG3, HSPB8, HSPB2, HSPB7
Protein kinase C inhibitor activity, and MAP kinase activated protein kinase, C-terminal: HSFX2, HSPB1, MAPK4, MAPKAPK5, ENSCJAP00000072905
Mixed, incl. Protein disulfide isomerase activity, and ATF6 (ATF6-alpha) activates chaperones: SECISBP2L, ATF4, SI, P4HTM, UGGT2, ATF6, EDEM3, MANF, PRKCSH, HSPA5, PDIA5, TMX2, GAA, NUCB2, PDILT, CANX, PDIA4, DNAJC10, HERPUD1, HSP90B1, SDF2L1, EDEM1, CRELD2, ERO1B, EDEM2, GANAB, ERN1, XBP1, TRIB3, TMX4, TXNDC5, ERP27, DDIT3, PDIA2, CEBPG, EIF2AK3, ATF6B, ERP44, PDIA6, ERO1A, GANC, CEBPB, LOC103794361, ERP29, P4HB, DNAJB11, UGGT1, TMX1, ANKRD45, ENSCJAP00000071395, AGR3, PRDX4, TMX3, CALR3, CLGN, ATF5
Mixed, incl. Protein disulfide isomerase activity, and Endoplasmic reticulum mannose trimming: SECISBP2L, SI, P4HTM, UGGT2, EDEM3, PRKCSH, PDIA5, TMX2, GAA, PDILT, CANX, PDIA4, DNAJC10, HSP90B1, EDEM1, ERO1B, EDEM2, GANAB, TMX4, TXNDC5, ERP27, PDIA2, ERP44, PDIA6, ERO1A, GANC, ERP29, P4HB, UGGT1, TMX1, ANKRD45, AGR3, PRDX4, TMX3, CALR3, CLGN
Mixed, incl. Protein disulfide isomerase activity, and ER degradation-enhancing alpha-mannosidase-like protein 1/2/3: EDEM3, PDIA5, TMX2, PDILT, CANX, PDIA4, DNAJC10, HSP90B1, EDEM1, ERO1B, EDEM2, TMX4, TXNDC5, ERP27, PDIA2, ERP44, PDIA6, ERO1A, ERP29, P4HB, TMX1, ANKRD45, AGR3, PRDX4, TMX3, CALR3, CLGN
Mixed, incl. Protein folding in endoplasmic reticulum, and Calreticulin family: CANX, PDIA4, DNAJC10, HSP90B1, ERO1B, TXNDC5, PDIA2, PDIA6, ERO1A, ERP29, P4HB, ANKRD45, PRDX4, CALR3, CLGN
Calreticulin family, and Protein folding in endoplasmic reticulum: CANX, PDIA4, DNAJC10, HSP90B1, ERO1B, PDIA2, PDIA6, ANKRD45, CALR3, CLGN
Calreticulin family, and Actin rod assembly: CANX, PDIA4, HSP90B1, PDIA6, CALR3
Mixed, incl. Thioredoxin, conserved site, and Thioredoxin-like: TMX2, TMX4, ERP27, ERP44, TMX1, AGR3, TMX3
Glycoside hydrolase family 31, and UDP-glucosylation: SI, UGGT2, PRKCSH, GAA, GANAB, GANC, UGGT1
Mixed, incl. Positive regulation of transcription from RNA polymerase II promoter in response to endoplasmic reticulum stress, and Endoplasmic reticulum chaperone complex: ATF4, ATF6, MANF, HSPA5, NUCB2, HERPUD1, SDF2L1, CRELD2, ERN1, XBP1, TRIB3, DDIT3, CEBPG, EIF2AK3, ATF6B, CEBPB, LOC103794361, DNAJB11, ENSCJAP00000071395, ATF5
Positive regulation of transcription from RNA polymerase II promoter in response to endoplasmic reticulum stress, and AIP1-IRE1 complex: ATF4, ATF6, HSPA5, ERN1, XBP1, TRIB3, DDIT3, CEBPG, EIF2AK3, ATF6B, CEBPB, LOC103794361, ENSCJAP00000071395, ATF5
ATF6-mediated unfolded protein response: ATF4, ATF6, XBP1, DDIT3, ATF6B, LOC103794361
Mixed, incl. ARMET-like, and Nucleobindin: MANF, NUCB2, HERPUD1, SDF2L1, CRELD2, DNAJB11
Mixed, incl. CDC42 small effector protein, and Protein localization to Golgi membrane: GPR3, DUSP2, ARL5B, CDC42SE2, APOBR
Mixed, incl. Platelet alpha granule organization, and Uncharacterised protein family, TMEM59: TMEM59L, C1orf54, RBMS2, ZNF385A, TOR4A, ZBTB38
DnaJ homolog subfamily C member 8, and DnaJ molecular chaperone homology domain: DNAJC13, F7HB74_CALJA, DNAJC9, DNAJC8, DNAJC25, FAM149B1, TSPYL5, ZKSCAN2, SPOCD1, ENSCJAP00000069344, DNAJC12
Mixed, incl. DnaJ homolog subfamily C member 8, and Regulation of early endosome to recycling endosome transport: DNAJC13, F7HB74_CALJA, DNAJC8, DNAJC25, DNAJC12
Mixed, incl. Protein FAM149, and Transcription factor S-II (TFIIS), central domain: DNAJC9, FAM149B1, TSPYL5, ZKSCAN2, SPOCD1
Mostly uncharacterized, incl. CHORD domain, and Co-chaperone protein p23-like: RUNDC1, LOC100393040, PTGES3L, ENSCJAP00000070087, ENSCJAP00000070337, ENSCJAP00000071357, ENSCJAP00000072757, ITGB1BP2, ENSCJAP00000073811, ENSCJAP00000075244, ENSCJAP00000076250, ENSCJAP00000077170, ENSCJAP00000078379, ENSCJAP00000078451, ENSCJAP00000078784
Mixed, incl. CHORD domain, and Co-chaperone protein p23-like: RUNDC1, LOC100393040, PTGES3L, ENSCJAP00000070087, ENSCJAP00000071357, ENSCJAP00000072757, ITGB1BP2, ENSCJAP00000076250, ENSCJAP00000078379, ENSCJAP00000078451
Mixed, incl. Co-chaperone protein p23-like, and Ser-tRNA(Ala) hydrolase activity: RUNDC1, LOC100393040, PTGES3L, ENSCJAP00000070087, ENSCJAP00000072757
Detoxification of Reactive Oxygen Species, and Protein repair: PARK7, TXNDC2, PRDX1, PRDX2, MSRB2, SOD1, MAP3K6, DDT, TXNRD3, SOD2, SOD3, TXNRD1, TXN, F6QG08_CALJA, F6YVA9_CALJA, SRXN1, F7G6L6_CALJA, PRDX5, F6TPY4_CALJA, F7BDT1_CALJA, ENSCJAP00000055673, TXN2, TXNRD2, MSRB1, ENSCJAP00000060287, NXNL2, GLRX, GPX1, ENSCJAP00000065208, MSRA, PEBP1, SEPHS2, ENSCJAP00000068148, NME9, ENSCJAP00000071199, ENSCJAP00000072522, ENSCJAP00000073449, PRDX3, CAT, PRDX6, ENSCJAP00000075124, ENSCJAP00000075627, ENSCJAP00000078157, TXNIP
Detoxification of Reactive Oxygen Species, and Protein repair: PARK7, TXNDC2, PRDX2, MSRB2, SOD1, MAP3K6, TXNRD3, SOD2, SOD3, TXNRD1, TXN, F6QG08_CALJA, F6YVA9_CALJA, SRXN1, F7G6L6_CALJA, PRDX5, TXN2, TXNRD2, MSRB1, ENSCJAP00000060287, NXNL2, GLRX, GPX1, ENSCJAP00000065208, MSRA, SEPHS2, NME9, ENSCJAP00000071199, ENSCJAP00000072522, ENSCJAP00000073449, PRDX3, CAT, PRDX6, ENSCJAP00000075124, ENSCJAP00000075627, ENSCJAP00000078157, TXNIP
Mixed, incl. AhpC/TSA family, and Protein repair: PRDX2, MSRB2, TXNRD3, TXNRD1, TXN, F6QG08_CALJA, SRXN1, F7G6L6_CALJA, PRDX5, TXN2, TXNRD2, MSRB1, GLRX, MSRA, SEPHS2, NME9, ENSCJAP00000071199, ENSCJAP00000072522, PRDX3, PRDX6, TXNIP
